# Protein homeostasis > ubiquitin-proteasome system > ubiquitin-fold protein conjugation > ubiquitin conjugation (ubiquitylation) > ubiquitin-ligase E3 activities > RING-domain E3 ligase activities > RING-H2-class ligase activities > ubiquitin protein ligase (BRIZ)

Organism: Tripterygium wilfordii
Source: MapMan bin assignment (PLAZA 5.0)

Genes assigned to this bin (2):
- TWI12G0474
- TWI34G1387

Identifier: 19.2.2.1.4.3.3.4
Parent bin: Protein homeostasis > ubiquitin-proteasome system > ubiquitin-fold protein conjugation > ubiquitin conjugation (ubiquitylation) > ubiquitin-ligase E3 activities > RING-domain E3 ligase activities > RING-H2-class ligase activities
